LTBR
Organism: Bos taurus

Ligands in cell-cell communication lists:
LTA (Lymphotoxin-alpha): listed by ConnectomeDB2025; inferred from the human pair; PMID 7594541
NCR3: listed by ConnectomeDB2025; inferred from the human pair; PMID 7995952, 8171323
TNFSF14: listed by ConnectomeDB2025; inferred from the human pair; PMID 10799510